# Carbohydrate metabolism > sucrose metabolism > degradation

Organism: Manihot esculenta
Source: MapMan bin assignment (MapMan store resource 540)

Carbohydrate metabolism > sucrose metabolism > degradation > invertase activities (28):
- LOC110614011 (beta-fructofuranosidase, insoluble isoenzyme CWINV1)
- LOC110624983 (pectinesterase inhibitor)
- LOC110613464 (alkaline/neutral invertase E, chloroplastic)
- LOC110612100 (cell wall / vacuolar inhibitor of fructosidase 1)
- LOC110615906 (probable alkaline/neutral invertase F)
- LOC110600891 (cell wall / vacuolar inhibitor of fructosidase 1)
- LOC110617395 (acid beta-fructofuranosidase 1, vacuolar)
- LOC110601377 (cell wall / vacuolar inhibitor of fructosidase 1)
- LOC110616048 (probable alkaline/neutral invertase B)
- LOC110614912 (acid beta-fructofuranosidase)
- LOC110615306 (probable alkaline/neutral invertase B)
- LOC110608740 (cell wall / vacuolar inhibitor of fructosidase 1)
- LOC110625020 (neutral/alkaline invertase 3, chloroplastic)
- LOC110619704 (neutral/alkaline invertase 3, chloroplastic)
- LOC110626819 (beta-fructofuranosidase, insoluble isoenzyme CWINV1)
- LOC110609930 (probable alkaline/neutral invertase D)
- LOC110610637 (alkaline/neutral invertase C, mitochondrial)
- manes.12g154100
- LOC110620836 (alkaline/neutral invertase A, mitochondrial)
- LOC110621703 (beta-fructofuranosidase, insoluble isoenzyme 1)
- LOC110606650 (acid beta-fructofuranosidase)
- LOC110624989 (pectinesterase inhibitor)
- LOC110623053 (alkaline/neutral invertase A, mitochondrial)
- LOC110621386 (beta-fructofuranosidase, insoluble isoenzyme 1)
- LOC110612297 (beta-fructofuranosidase, insoluble isoenzyme CWINV6)
- LOC110612101 (cell wall / vacuolar inhibitor of fructosidase 1)
- LOC110623595 (beta-fructofuranosidase, insoluble isoenzyme 1)
- LOC110606566 (probable alkaline/neutral invertase D)

Carbohydrate metabolism > sucrose metabolism > degradation > sucrose synthase (7):
LOC110602887, LOC110603638, LOC110610584, LOC110611700, LOC110612799, LOC110617712, LOC110630948

Carbohydrate metabolism > sucrose metabolism > degradation > hexokinase (7):
LOC110606019, LOC110630781, LOC110618243, LOC110610583, LOC110612918, LOC110603879, LOC110603877

Carbohydrate metabolism > sucrose metabolism > degradation > fructose kinase (7):
LOC110616528 LOC110604436 LOC110627154 LOC110599718 LOC110613770 LOC110615934 LOC110602749

Identifier: 3.1.4
Parent bin: Carbohydrate metabolism > sucrose metabolism
Child terms with annotated genes: Carbohydrate metabolism > sucrose metabolism > degradation > invertase activities (28); Carbohydrate metabolism > sucrose metabolism > degradation > sucrose synthase (7); Carbohydrate metabolism > sucrose metabolism > degradation > hexokinase (7); Carbohydrate metabolism > sucrose metabolism > degradation > fructose kinase (7)
